Organism: Xenorhabdus thuongxuanensis. Proteins placed by automatic annotation (unreviewed entries).

Member: dTDP-4-amino-4,6-dideoxygalactose transaminase (EC 2.6.1.59). Genes: wecE (Xentx_02638, A0A1Q5TWW2)
  dTDP-4-amino-4,6-dideoxy-alpha-D-galactose + 2-oxoglutarate = dTDP-4-dehydro-6-deoxy-alpha-D-glucose + L-glutamate [RHEA:10368]
Member: UDP-N-acetylglucosamine 2-epimerase (non-hydrolyzing) (EC 5.1.3.14). Genes: wecB (Xentx_02643, A0A1Q5TWX5)
  UDP-N-acetyl-alpha-D-glucosamine = UDP-N-acetyl-alpha-D-mannosamine [RHEA:17213]
Member: UDP-N-acetyl-D-mannosamine dehydrogenase (EC 1.1.1.336). Genes: wecC (Xentx_02642, A0A1Q5TWU8)
  UDP-N-acetyl-alpha-D-mannosamine + 2 NAD(+) + H2O = UDP-N-acetyl-alpha-D-mannosaminouronate + 2 NADH + 3 H(+) [RHEA:25780]
Member: UDP-N-acetylglucosamine--undecaprenyl-phosphate N-acetylglucosaminephosphotransferase (EC 2.7.8.33). Genes: wecA (Xentx_02645, A0A1Q5TWU5)
  di-trans,octa-cis-undecaprenyl phosphate + UDP-N-acetyl-alpha-D-glucosamine = N-acetyl-alpha-D-glucosaminyl-di-trans,octa-cis-undecaprenyl diphosphate + UMP [RHEA:28090]
Member: lipopolysaccharide N-acetylmannosaminouronosyltransferase (EC 2.4.1.180). Genes: wecG (Xentx_02634, A0A1Q5TWU0)
  UDP-N-acetyl-alpha-D-mannosaminouronate + N-acetyl-alpha-D-glucosaminyl-di-trans,octa-cis-undecaprenyl diphosphate = beta-D-ManNAcA-(1->4)-alpha-D-GlcNAc-di-trans,octa-cis-undecaprenyl diphosphate + UDP + H(+) [RHEA:28366]
Member: TDP-N-acetylfucosamine:lipid II N-acetylfucosaminyltransferase (EC 2.4.1.325). Genes: wecF (Xentx_02636, A0A1Q5TWZ3)
  beta-D-ManNAcA-(1->4)-alpha-D-GlcNAc-di-trans,octa-cis-undecaprenyl diphosphate + dTDP-4-acetamido-4,6-dideoxy-alpha-D-galactose = alpha-D-FucNAc4-(1->4)-beta-D-ManNAcA-(1->4)-D-GlcNAc-undecaprenyl diphosphate + dTDP + H(+) [RHEA:28759]
Member: dTDP-4-amino-4,6-dideoxy-D-galactose acyltransferase (EC 2.3.1.210). Genes: wecD (Xentx_02639, A0A1Q5TWV8)
  dTDP-4-amino-4,6-dideoxy-alpha-D-galactose + acetyl-CoA = dTDP-4-acetamido-4,6-dideoxy-alpha-D-galactose + CoA + H(+) [RHEA:34443]
Other members. Genes: wzyE (Xentx_02635, A0A1Q5TWT5), wzzE (Xentx_02644, A0A1Q5TWV1), wzxE (Xentx_02637, A0A1Q5TWY8)

Pathway: enterobacterial common antigen biosynthesis (bacterial outer membrane biogenesis) in Xenorhabdus thuongxuanensis.
